A KEGG organism pathway
Organism: Gordonia alkanivorans (Prokaryotes > Bacteria > Actinomycetota > Gordonia)
The steps and any description are KEGG's general ones. This genome's genes are matched to them by orthology.

[Reactions]
  L-Tyrosine <=> 3-(4-Hydroxyphenyl)pyruvate. L-Tyrosine + 2-Oxoglutarate <=> 3-(4-Hydroxyphenyl)pyruvate + L-Glutamate (R00734, EC 2.6.1.9). Catalysed by histidinol-phosphate aminotransferase: C5O27_20990, C5O27_17925, hisC (C5O27_03375), C5O27_12085.
  Prephenate => 3-(4-Hydroxyphenyl)pyruvate. Prephenate + NAD+ <=> 3-(4-Hydroxyphenyl)pyruvate + CO2 + NADH + H+ (R01728, EC 1.3.1.12). Catalysed by prephenate dehydrogenase: C5O27_03345.

Name of this pathway: Novobiocin biosynthesis - Gordonia alkanivorans
KEGG pathway gav00401
Class: Metabolism > Biosynthesis of other secondary metabolites
